Reactions with no subsystem in Dickeya zeae Ech586
Subsystem of EMBL GEMs Dickeya zeae Ech586, a genome-scale metabolic model of Dickeya zeae Ech586. It holds 13 reactions and 14 genes.

- H+ + Nicotinamide adenine dinucleotide phosphate - reduced + Flavodoxin (oxidized) - obsolete -> Nicotinamide adenine dinucleotide phosphate + Flavodoxin (reduced) - obsolete in the cytosol. Flavodoxin reductase (NADPH) (EC 1.19.1.1, 1.19.1.), encoded by (WP_012883370.1 and WP_012886651.1) or (WP_012883373.1 and WP_012886545.1) or (WP_012883884.1 and WP_012886545.1) or (WP_012886004.1 and WP_012886651.1).
- Glutaredoxin (oxidized) + 2 Reduced glutathione -> Glutaredoxin (reduced) + Oxidized glutathione in the cytosol. Glutaredoxin reductase (EC 1.8.4.2), encoded by WP_012884361.1 or WP_012884887.1 or WP_012884992.1.
- 2 Reduced glutathione + S-Sulfo-L-cysteine <-> L-Cysteine + Oxidized glutathione + H+ + Sulfite in the cytosol. SCYSSL, no gene assigned.
- 0.000215957 10-Formyltetrahydrofolate + 0.497466 L-Alanine + 0.000215957 S-Adenosyl-L-methionine + 0.286451 L-Arginine + 0.233442 L-Asparagine + 0.233442 L-Aspartate + 52.4155 ATP + 0.00504062 Calcium + 0.00504062 Chloride + 0.000557809 Coenzyme A + 9.68419e-05 Co2+ + 0.129292 CTP + 0.000686609 Cu2+ + 0.0886878 L-Cysteine + 0.0253397 DATP + 0.0261638 DCTP + 0.0261638 DGTP + 0.0253397 DTTP + 0.000215957 Flavin adenine dinucleotide oxidized + 0.00650293 Fe2+ + 0.00756142 Fe3+ + 0.254849 L-Glutamine + 0.254849 L-Glutamate + 0.59329 Glycine + 0.208303 GTP + 47.0666 H2O + 0.0917461 L-Histidine + 0.281354 L-Isoleucine + 0.189029 Potassium + 0.436303 L-Leucine + 0.332324 L-Lysine + 0.148832 L-Methionine + 0.00840103 Magnesium + 0.000215957 5,10-Methylenetetrahydrofolate + 0.000669178 Mn2+ + 9.68419e-05 Menaquinol 8 + 0.00177318 Nicotinamide adenine dinucleotide + 0.000432883 Nicotinamide adenine dinucleotide phosphate + 0.179414 L-Phenylalanine + 0.214074 L-Proline + 0.000215957 Pyridoxal 5'-phosphate + 0.000215957 Riboflavin + 0.208977 L-Serine + 0.004201 Sulfate + 0.000215957 5,6,7,8-Tetrahydrofolate + 0.000215957 Thiamine diphosphate + 0.245675 L-Threonine + 0.0550478 L-Tryptophan + 0.133541 L-Tyrosine + 0.0968419 Undecaprenyl-diphospho-N-acetylmuramoyl-(N-acetylglucosamine)-L-ala-D-glu-meso-2,6-diaminopimeloyl-D-ala-D-ala + 0.139553 UTP + 0.409798 L-Valine + 0.000330231 Zinc -> 52.2462 ADP + 52.2462 H+ + 52.242 Phosphate + 0.749462 Diphosphate in the cytosol. Biomass reaction, no gene assigned.
- (S)-2-Acetolactate + H+ + Nicotinamide adenine dinucleotide phosphate - reduced -> (R)-2,3-Dihydroxy-3-methylbutanoate + Nicotinamide adenine dinucleotide phosphate in the cytosol. Acetohydroxy acid isomeroreductase (EC 1.1.1.86), encoded by WP_012886510.1.
- 3-Oxohexanoyl-CoA + Coenzyme A -> Acetyl-CoA + Butanoyl-CoA in the cytosol. 3-ketoacyl-CoA thiolase (EC 2.3.1.9), encoded by WP_012882948.1 or WP_041165005.1.
- 3-Oxooctanoyl-CoA + Coenzyme A -> Acetyl-CoA + Hexanoyl-CoA (n-C6:0CoA) in the cytosol. 3-ketoacyl-CoA thiolase (EC 2.3.1.9), encoded by WP_012882948.1 or WP_041165005.1.
- 3-Oxodecanoyl-CoA + Coenzyme A -> Acetyl-CoA + Octanoyl-CoA (n-C8:0CoA) in the cytosol. 3-ketoacyl-CoA thiolase (EC 2.3.1.9), encoded by WP_012882948.1 or WP_041165005.1.
- 3-Oxododecanoyl-CoA + Coenzyme A -> Acetyl-CoA + Decanoyl-CoA (n-C10:0CoA) in the cytosol. 3-ketoacyl-CoA thiolase (EC 2.3.1.9), encoded by WP_012882948.1 or WP_041165005.1.
- 3-Oxotetradecanoyl-CoA + Coenzyme A -> Acetyl-CoA + Dodecanoyl-CoA (n-C12:0CoA) in the cytosol. 3-ketoacyl-CoA thiolase (EC 2.3.1.9), encoded by WP_012882948.1 or WP_041165005.1.
- 3-Oxohexadecanoyl-CoA + Coenzyme A -> Acetyl-CoA + Tetradecanoyl-CoA (n-C14:0CoA) in the cytosol. 3-ketoacyl-CoA thiolase (EC 2.3.1.9), encoded by WP_012882948.1 or WP_041165005.1.
- H2O + Phosphonate -> H2 + Phosphate in the periplasm. Phosphonate hydrogenase (periplasm), encoded by WP_038909280.1.
- D-Fructose -> D-Glucose in the cytosol. Xylose isomerase (EC 5.3.1.5), encoded by WP_012882822.1.

Genes: WP_012883370.1, WP_012886651.1, WP_012883373.1, WP_012886545.1, WP_012883884.1, WP_012886004.1, WP_012884361.1, WP_012884887.1, WP_012884992.1, WP_012886510.1, WP_012882948.1, WP_041165005.1, WP_038909280.1, WP_012882822.1